MapMan bin: Secondary metabolism > phenolics > flavonoid biosynthesis > anthocyanidins
Species: Glycine max
Database: MapMan bin assignment (MapMan store resource 533)
Identifier: 9.2.2.10
Parent bin: Secondary metabolism > phenolics > flavonoid biosynthesis
Child terms with annotated genes: Secondary metabolism > phenolics > flavonoid biosynthesis > anthocyanidins > dihydroflavonol 4-reductase (3); Secondary metabolism > phenolics > flavonoid biosynthesis > anthocyanidins > anthocyanidin synthase (2); Secondary metabolism > phenolics > flavonoid biosynthesis > anthocyanidins > anthocyanidin reductase (2); Secondary metabolism > phenolics > flavonoid biosynthesis > anthocyanidins > leucoanthocyanidin reductase (2)

Secondary metabolism > phenolics > flavonoid biosynthesis > anthocyanidins > dihydroflavonol 4-reductase (3):
DFR1, DFR2, LOC100778253

Secondary metabolism > phenolics > flavonoid biosynthesis > anthocyanidins > anthocyanidin synthase (2):
- ANS2 (anthocyanidin synthase)
- ANS3 (leucoanthocyanidin dioxygenase)

Secondary metabolism > phenolics > flavonoid biosynthesis > anthocyanidins > anthocyanidin reductase (2):
- ANR2 (anthocyanidin reductase 2)
- ANR1 (anthocyanidin reductase 1)

Secondary metabolism > phenolics > flavonoid biosynthesis > anthocyanidins > leucoanthocyanidin reductase (2):
LAR1 LOC100795100
